Organism: Strix occidentalis caurina. Proteins placed by automatic annotation (unreviewed entries).

Member: deoxyhypusine monooxygenase (EC 1.14.99.29). Genes: DOHH (A0A8D0FVF2)
  [eIF5A protein]-deoxyhypusine + AH2 + O2 = [eIF5A protein]-hypusine + A + H2O [RHEA:14101]

Pathway: eIF5A hypusination (protein modification) in Strix occidentalis caurina.
